Biosynthesis of siderophore group nonribosomal peptides - Agrobacterium rubi
KEGG pathway arui01053
Organism: Agrobacterium rubi (Prokaryotes > Bacteria > Alphaproteobacteria > Agrobacterium)
Projected from a reference pathway through KEGG orthologs, so not all of it need apply to this organism.
Class: Metabolism > Metabolism of terpenoids and polyketides

Reactions
  2,3-Dihydroxybenzoate => Enterochelin. 6 ATP + 3 2,3-Dihydroxybenzoate + 3 L-Serine <=> Enterochelin + 6 AMP + 6 Diphosphate (R07644, EC 6.3.2.14). Catalysed by L-serine---[L-seryl-carrier protein] ligase: G6M88_17415.
